5-phospho-alpha-D-ribose 1-diphosphate biosynthesis in Paracoccus lichenicola

Class: Metabolic intermediate biosynthesis. Proteins placed by automatic annotation (unreviewed entries).

Sub-pathway: 5-phospho-alpha-D-ribose 1-diphosphate from D-ribose 5-phosphate (route I)
Step 1 of 1: ribose-phosphate diphosphokinase (EC 2.7.6.1). Genes: prs (GIY56_00255, A0A6L6HHV3)
  D-ribose 5-phosphate + ATP = 5-phospho-alpha-D-ribose 1-diphosphate + AMP + H(+) [RHEA:15609]

Not placed at a step:
Member: phosphopentomutase (EC 5.4.2.7). Genes: deoB (GIY56_14010, A0A6L6HSK3)
  2-deoxy-alpha-D-ribose 1-phosphate = 2-deoxy-D-ribose 5-phosphate [RHEA:27658]
  alpha-D-ribose 1-phosphate = D-ribose 5-phosphate [RHEA:18793]
